MapMan bin: Solute transport > channels > mechanosensitive ion channel (MSL)
Species: Fragaria vesca
Database: MapMan bin assignment (PLAZA 5.0)
Identifier: 24.3.5
Parent bin: Solute transport > channels

Genes assigned to this bin (11):
FvH4_2g31211, FvH4_3g39430, FvH4_2g37870, FvH4_2g15780, FvH4_5g35370, FvH4_1g08260, FvH4_2g31230, FvH4_1g19670, FvH4_2g31220, FvH4_2g31240, FvH4_7g15010
